A KEGG organism pathway
Organism: Streptococcus nasisuis ZY1909104
Projected from a reference pathway through KEGG orthologs, so not all of it need apply to this organism.
Only part of this genome's gene assignments is listed here.

## Reactions
2-Oxoadipate => Glutaryl-CoA. 2-Oxoadipate + CoA + NAD+ <=> Glutaryl-CoA + CO2 + NADH + H+ (R01933, EC 1.2.1.-). Catalysed by dihydrolipoyl dehydrogenase: lpdA (AB1F57_11100).

This pathway is Tryptophan metabolism - Streptococcus nasisuis ZY1909104.
KEGG pathway snas00380
Class: Metabolism > Amino acid metabolism
